# O-Antigen repeat unit biosynthesis - Thalassotalea psychrophila
KEGG pathway tpsy00542
Organism: Thalassotalea psychrophila (Prokaryotes > Bacteria > other Gammaproteobacteria > Thalassotalea)
The steps and any description are KEGG's general ones. This genome's genes are matched to them by orthology.
Only part of this genome's gene assignments is listed here.
Class: Metabolism > Glycan biosynthesis and metabolism

O-antigen is a repetitive glycan polymer synthesized as the most variable part in the lipopolysaccharide (LPS) biosynthesis (map00541). Structural diversity of O-antigen repeat units results from genetic diversity as summarized here for completely sequenced Escherichia coli genomes, many of which are for pathogenic strains.

Genes:
wecA (RGQ13_14450): (GenBank) UDP-N-acetylglucosamine--undecaprenyl-phosphate N-acetylglucosaminephosphotransferase [K02851; EC 2.7.8.33, 2.7.8.35]
